Organism: Paraeggerthella hongkongensis. Proteins placed by automatic annotation (unreviewed entries).

Sub-pathway: isopentenyl diphosphate from 1-deoxy-D-xylulose 5-phosphate
Step 1 of 6: 1-deoxy-D-xylulose-5-phosphate reductoisomerase (EC 1.1.1.267). Genes: dxr (DMP08_01245, A0A3N0BKX8)
  2-C-methyl-D-erythritol 4-phosphate + NADP(+) = 1-deoxy-D-xylulose 5-phosphate + NADPH + H(+) [RHEA:13717]
Step 2 of 6: 2-C-methyl-D-erythritol 4-phosphate cytidylyltransferase (EC 2.7.7.60). Genes: ispD (DMP08_05190, A0A3N0BDZ9)
  2-C-methyl-D-erythritol 4-phosphate + CTP + H(+) = 4-CDP-2-C-methyl-D-erythritol + diphosphate [RHEA:13429]
Step 3 of 6: 4-(cytidine 5'-diphospho)-2-C-methyl-D-erythritol kinase (EC 2.7.1.148). Genes: ispE (DMP08_03730, A0A3N0BHI4)
  4-CDP-2-C-methyl-D-erythritol + ATP = 4-CDP-2-C-methyl-D-erythritol 2-phosphate + ADP + H(+) [RHEA:18437]
Step 4 of 6: 2-C-methyl-D-erythritol 2,4-cyclodiphosphate synthase (EC 4.6.1.12). Genes: ispF (DMP08_05185, A0A3N0BE54)
  4-CDP-2-C-methyl-D-erythritol 2-phosphate = 2-C-methyl-D-erythritol 2,4-cyclic diphosphate + CMP [RHEA:23864]
Step 5 of 6: (E)-4-hydroxy-3-methylbut-2-enyl-diphosphate synthase (flavodoxin) (EC 1.17.7.3). Genes: ispG (DMP08_01270, A0A3N0BL92)
  (2E)-4-hydroxy-3-methylbut-2-enyl diphosphate + oxidized [flavodoxin] + H2O + 2 H(+) = 2-C-methyl-D-erythritol 2,4-cyclic diphosphate + reduced [flavodoxin] [RHEA:43604]
Step 6 of 6: 4-hydroxy-3-methylbut-2-enyl diphosphate reductase (EC 1.17.7.4). Genes: ispH (DMP08_02585, A0A3N0BKX1)
  isopentenyl diphosphate + 2 oxidized [2Fe-2S]-[ferredoxin] + H2O = (2E)-4-hydroxy-3-methylbut-2-enyl diphosphate + 2 reduced [2Fe-2S]-[ferredoxin] + 2 H(+) [RHEA:24488]
  dimethylallyl diphosphate + 2 oxidized [2Fe-2S]-[ferredoxin] + H2O = (2E)-4-hydroxy-3-methylbut-2-enyl diphosphate + 2 reduced [2Fe-2S]-[ferredoxin] + 2 H(+) [RHEA:24825]

Pathway: isopentenyl diphosphate biosynthesis via DXP pathway (isoprenoid biosynthesis) in Paraeggerthella hongkongensis.
